GMP biosynthesis in Kluyvera genomosp. 2

Class: Purine metabolism. Proteins placed by automatic annotation (unreviewed entries).

Sub-pathway: GMP from XMP (L-Gln route)
Step 1 of 1: GMP synthase (glutamine-hydrolyzing) (EC 6.3.5.2). Genes: guaA (C8256_00550, A0A2T2Y7K6)
  XMP + L-glutamine + ATP + H2O = GMP + L-glutamate + AMP + diphosphate + 2 H(+) [RHEA:11680]
